MapMan bin: Cellular respiration > pyruvate oxidation > mitochondrial pyruvate dehydrogenase complex > regulation > pyruvate dehydrogenase kinase
Species: Aquilegia oxysepala
Database: MapMan bin assignment (PLAZA 5.0)
Identifier: 2.2.1.4.1
Parent bin: Cellular respiration > pyruvate oxidation > mitochondrial pyruvate dehydrogenase complex > regulation

Genes assigned to this bin (2):
- Aqoxy5G02791
- Aqoxy7G02168
